Novobiocin biosynthesis - Streptomyces akebiae
KEGG pathway sakb00401
Organism: Streptomyces akebiae (Prokaryotes > Bacteria > Actinomycetota > Streptomyces)
The steps and any description are KEGG's general ones. This genome's genes are matched to them by orthology.
Class: Metabolism > Biosynthesis of other secondary metabolites

## Reactions
  L-Tyrosine <=> 3-(4-Hydroxyphenyl)pyruvate. L-Tyrosine + 2-Oxoglutarate <=> 3-(4-Hydroxyphenyl)pyruvate + L-Glutamate (R00734, EC 2.6.1.1, 2.6.1.9). Catalysed by aspartate aminotransferase: K1J60_17470, K1J60_19080; histidinol-phosphate aminotransferase: K1J60_03065, hisC (K1J60_22175), K1J60_33430, cobC (K1J60_34790).
  Prephenate => 3-(4-Hydroxyphenyl)pyruvate. Prephenate + NAD+ <=> 3-(4-Hydroxyphenyl)pyruvate + CO2 + NADH + H+ (R01728, EC 1.3.1.12). Catalysed by prephenate dehydrogenase: K1J60_35365.
